NANOG: predicted functional interactions
Reactome functional interaction network. Organism: Homo sapiens.

NANOG has a predicted functional interaction (classifier score) with ARID3B (0.91), BACH1 (0.91), CDC73 (0.91), MBD3 (0.91), MTA1 (0.91), MTA2 (0.91), MTA3 (0.91), NCOR2 (0.91), PBRM1 (0.91), PIN1 (0.91), RBM4 (0.91), RNF2 (0.91), SALL1 (0.93), SALL3 (0.91), SAP130 (0.91), SATB2 (0.93), SIN3A (0.91), SMC3 (0.91), TBL1X (0.91), TRERF1 (0.91), ZNF281 (0.91), ZNF609 (0.91).